A KEGG organism pathway
Organism: Streptomyces pratensis (Prokaryotes > Bacteria > Actinomycetota > Streptomyces)
Genes are placed on KEGG's reference pathway by orthology. The organism may not use every step.

## Reactions
  Demethylphosphinothricin => N-Acetyldemethylphosphinothricin. Demethylphosphinothricin + Acetyl-CoA <=> N-Acetyldemethylphosphinothricin + CoA (R08871, EC 2.3.1.183). Catalysed by phosphinothricin acetyltransferase: Sfla_3685.
  L-Phosphinothricin => N-Acetylphosphinothricin. Acetyl-CoA + L-Phosphinothricin <=> CoA + N-Acetylphosphinothricin (R08938, EC 2.3.1.183). Catalysed by phosphinothricin acetyltransferase: Sfla_3685.

The pathway described above: Phosphonate and phosphinate metabolism - Streptomyces pratensis
KEGG pathway sfa00440
Class: Metabolism > Metabolism of other amino acids
